MapMan bin: RNA processing > messenger ribonucleoparticle (mRNP) export > TREX/THO mRNP trafficking complex > THO subcomplex > component THOC2/Tho2
Species: Trifolium pratense
Database: MapMan bin assignment (PLAZA 5.0)
Identifier: 16.10.1.1.2
Parent bin: RNA processing > messenger ribonucleoparticle (mRNP) export > TREX/THO mRNP trafficking complex > THO subcomplex

Genes assigned to this bin (1):
- TPR.G12867
